Organism: Cenchrus purpureus
Source: MapMan bin assignment (PLAZA 5.0)

Genes assigned to this bin (2):
- GWHGAORA006175
- GWHGAORA049703

MapMan bin: RNA processing > ribonuclease activities > RNA-dependent RNase P complex > component RPP38/POP3
Identifier: 16.6.3.3
Parent bin: RNA processing > ribonuclease activities > RNA-dependent RNase P complex
